A KEGG organism pathway
Organism: Streptococcus equinus (Prokaryotes > Bacteria > Bacilli > Streptococcus)
Derived from the reference map by orthology, which does not show that the pathway is active here.
Only part of this genome's gene assignments is listed here.

Reactions:
* L-Aspartate => L-Asparagine. ATP + L-Aspartate + Ammonia <=> AMP + Diphosphate + L-Asparagine (R00483, EC 6.3.1.1). Catalysed by aspartate--ammonia ligase: A6J79_04805.
* L-Asparagine => L-Aspartate. L-Asparagine + H2O <=> L-Aspartate + Ammonia (R00485, EC 3.5.1.1). Catalysed by L-asparaginase: A6J79_01425.
* Glycine <=> L-Serine. 5,10-Methylenetetrahydrofolate + Glycine + H2O <=> Tetrahydrofolate + L-Serine (R00945, EC 2.1.2.1). Catalysed by glycine hydroxymethyltransferase: glyA (A6J79_08995).

The pathway described above: Cyanoamino acid metabolism - Streptococcus equinus
KEGG pathway seqi00460
Class: Metabolism > Metabolism of other amino acids
